# Glycerolipid metabolism - Mycoplasmopsis edwardii
KEGG pathway medw00561
Organism: Mycoplasmopsis edwardii (Prokaryotes > Bacteria > Mycoplasmatota > Mycoplasmopsis)
Derived from the reference map by orthology, which does not show that the pathway is active here.
Class: Metabolism > Lipid metabolism

## Reactions
  1-Acyl-sn-glycerol 3-phosphate => Phosphatidate. Phosphatidate + CoA <=> 1-Acyl-sn-glycerol 3-phosphate + Acyl-CoA (R02241, EC 2.3.1.51). Catalysed by 1-acyl-sn-glycerol-3-phosphate acyltransferase: plsC (NCTC10132_00854).
  sn-Glycerol 3-phosphate => Glycerol. sn-Glycerol 3-phosphate + H2O <=> Glycerol + Orthophosphate (R00841, EC 3.1.3.21). Catalysed by glycerol-1-phosphatase: beta-pgm (NCTC10132_00070).
  Glycerol => sn-Glycerol 3-phosphate. ATP + Glycerol <=> ADP + sn-Glycerol 3-phosphate (R00847, EC 2.7.1.30). Catalysed by glycerol kinase: glpK_1 (NCTC10132_00418).
  Acyl phosphate + sn-Glycerol 3-phosphate => 1-Acyl-sn-glycerol 3-phosphate. Acyl phosphate + sn-Glycerol 3-phosphate <=> 1-Acyl-sn-glycerol 3-phosphate + Orthophosphate (R12241, EC 2.3.1.275). Catalysed by acyl phosphate:glycerol-3-phosphate acyltransferase: plsY (NCTC10132_01370).
  Glycerone => Glycerone phosphate. Phosphoenolpyruvate + Glycerone <=> Pyruvate + Glycerone phosphate (R01012, EC 2.7.1.121). Catalysed by phosphoenolpyruvate---glycerone phosphotransferase subunit DhaL: dhaK2_2 (NCTC10132_00427); phosphoenolpyruvate---glycerone phosphotransferase subunit DhaM: MCYN0518 (NCTC10132_00429).
  D-Glyceraldehyde <=> D-Glycerate. D-Glyceraldehyde + NAD+ + H2O <=> D-Glycerate + NADH + H+ (R01752, EC 1.2.1.3). Catalysed by aldehyde dehydrogenase (NAD+): calB (NCTC10132_00058).
  Acyl-[acyl-carrier protein] => Acyl phosphate. Acyl-[acyl-carrier protein] + Orthophosphate <=> Acyl phosphate + Acyl-carrier protein (R12240, EC 2.3.1.274). Catalysed by phosphate acyltransferase: plsX_1 (NCTC10132_00167).
